EMBL GEMs Nocardioides jensenii JCM 1364 NBRC 14755: Carbohydrates and related molecules
Organism: Nocardioides jensenii JCM 1364 NBRC 14755
4 reactions and 2 genes.
The model file names no subsystems; reactions are grouped by the subsystem or pathway that their identifiers have in BiGG, VMH, KEGG or MetaCyc, so a group may be only a fragment of its pathway.

- H2O + NAD+ + Propanal => 2 H+ + NADH + Propionate (n-C3:0) in the cytosol. Aldehyde dehydrogenase  propanal  NAD, encoded by WP_067435282.1.
- H2O + NAD+ + Aminoacetaldehyde => Glycine + H+ + NADH in the cytosol. Aldehyde dehydrogenase  aminoacetaldehyde  NAD, encoded by WP_067435282.1.
- H2O + NAD+ + Hexanal => 2 H+ + Hexanoate (n-C6:0) + NADH in the cytosol. Aldehyde dehydrogenase  hexanal  NAD (EC 1.2.1.3, 1.2.1.36, 1.2.1.48), encoded by WP_067435282.1.
- H2O + Formamide => Formate + Ammonium in the cytosol. FORAMD (EC 3.5.1.49), encoded by WP_067436751.1.

Genes: WP_067435282.1, WP_067436751.1